# ABC transporters - Oerskovia sp. KBS0722
KEGG pathway oek02010
Organism: Oerskovia sp. KBS0722 (Prokaryotes > Bacteria > Actinomycetota > Oerskovia)
Projected from a reference pathway through KEGG orthologs, so not all of it need apply to this organism.
Class: Environmental Information Processing > Membrane transport

Interactions and regulation (reference wiring, genes placed by orthology):
  Orthophosphate is linked to the complex of FFI11_000380 [pstB] + pstA + pstC + pstS (relation type not given).
  Orthophosphoric monoester is linked to the complex of FFI11_001975 [phnC] + phnE + FFI11_001970 [phnD] (relation type not given).
  Lipopolysaccharide is linked to the complex of FFI11_018840 [wzt] + FFI11_018845 [wzm] (relation type not given).
  Teichoic acid is linked to the complex of FFI11_019320 [tagH] + FFI11_019315 [tagG] (relation type not given).
  Alkanesulfonate is linked to the complex of FFI11_002865 [ssuB]/FFI11_009060 [ssuB] + FFI11_002870 [ssuC]/FFI11_009055 [ssuC] + FFI11_002875 [ssuA]/FFI11_009065 [ssuA] (relation type not given).
  Hemine is linked to the complex of FFI11_011310 [hrtA] + FFI11_011315 [hrtB] (relation type not given).
  Thiamine is linked to the complex of FFI11_001625 [thiQ] + FFI11_001630 [thiP] + FFI11_001635 [thiB] (relation type not given).
  Molybdate is linked to the complex of modB + modA (relation type not given).
  L-Glutamate is linked to the complex of FFI11_011480 [gluA] + FFI11_011465 [gluD] + FFI11_011470 [gluC] + FFI11_011475 [gluB] (relation type not given).
  Maltose/Maltodextrin is linked to ugpC (relation type not given).
  Betaine/Choline/L-Proline is linked to the complex of FFI11_017990 [proV] + FFI11_017995 [proW] + FFI11_018000 [proX] (relation type not given).
  Betaine/Choline/L-Proline is linked to the complex of FFI11_010370 [opuA] + FFI11_010360 [opuBD]/FFI11_010365 [opuBD] + FFI11_010355 [opuC] (relation type not given).
  Galactose oligosaccharide/Cyclomaltodextrin/Maltodextrin is linked to the complex of ugpC + FFI11_015530 [ganQ] + FFI11_015535 [ganP] + FFI11_015540 [cycB] (relation type not given).
  L-Valine/L-Leucine/L-Isoleucine is linked to the complex of FFI11_004580 [livF] + FFI11_004575 [livG] + FFI11_004570 [livM] + FFI11_004565 [livH] + FFI11_004560 [livK] (relation type not given).
  Melibiose/Raffinose/Isomaltotriose is linked to the complex of ugpC + FFI11_017570 [msmG] + FFI11_017575 [msmF] + FFI11_017580 [msmE] (relation type not given).
  Mannitol/D-Sorbitol is linked to ugpC (relation type not given).
  D-Methionine is linked to the complex of FFI11_001005 [metN] + FFI11_001000 [metI] + FFI11_001010 [metQ] (relation type not given).
  Sucrose/Maltose/alpha,alpha-Trehalose is linked to the complex of FFI11_005410 [aglE] + ugpC + FFI11_005420 [aglG] + FFI11_005415 [aglF] (relation type not given).
  alpha,alpha-Trehalose/Maltose is linked to the complex of FFI11_016835 [thuG] + FFI11_016840 [thuF] + FFI11_016845 [thuE] (relation type not given).
  Glutathione is linked to the complex of FFI11_016780 [gsiD] + FFI11_016785 [gsiC] + FFI11_016790 [gsiB] (relation type not given).
  Cellobiose is linked to the complex of ugpC + FFI11_018265 [cebG] + FFI11_018260 [cebF] + FFI11_018255 [cebE] (relation type not given).
  alpha-1,5-L-Arabinobiose/alpha-1,5-L-Arabinotriose/alpha-1,5-L-Arabinotetraose is linked to ugpC (relation type not given).
  Chitobiose is linked to the complex of FFI11_009225 [dasC]/FFI11_016255 [dasC]/FFI11_017040 [dasC] + FFI11_009220 [dasB]/FFI11_016260 [dasB]/FFI11_017045 [dasB] + FFI11_009215 [dasA]/FFI11_016265 [dasA]/FFI11_017050 [dasA] + ugpC (relation type not given).
  Xylobiose is linked to the complex of FFI11_004675 [bxlG] + FFI11_004670 [bxlF] + FFI11_004665 [bxlE] (relation type not given).
  Manganese is linked to the complex of FFI11_015785 [mntA] + FFI11_015780 [mntB] + FFI11_015790 [mntC] (relation type not given).
  Coelichelin/Fe-enterobactin is linked to the complex of FFI11_004620 [desE]/FFI11_000195 [fagD]/FFI11_005120 [fagD] + FFI11_000155 [fepD]/FFI11_005115 [fepD]/FFI11_005375 [fepD] + FFI11_005105 [fepC]/FFI11_005385 [fepC] + fepG/FFI11_000150 [fepG]/FFI11_005110 [fepG] (relation type not given).
  Fe(III)hydroxamate is linked to the complex of FFI11_012425 [fhuD] + FFI11_012430 [fhuB] + FFI11_012420 [fhuC] (relation type not given).
  D-Glucose/D-Mannose is linked to the complex of ugpC + FFI11_005580 [gtsC] + FFI11_005575 [gtsB] + FFI11_005570 [gtsA] (relation type not given).
  Adenosine/Inosine/Uridine is linked to the complex of FFI11_016595 [bmpA] + FFI11_016580 [nupC] + FFI11_016590 [nupA] + FFI11_016585 [nupB] (relation type not given).
  Zinc cation is linked to the complex of FFI11_015570 [znuC] + FFI11_015575 [znuB] + FFI11_015565 [znuA] (relation type not given).
  D-Xylose is linked to FFI11_009255 [xylG] (relation type not given).
  AI-2/D-Ribose/D-Xylose is linked to the complex of FFI11_017275 [rbsA]/FFI11_017315 [rbsA] + FFI11_017265 [rbsC]/FFI11_017270 [rbsC]/FFI11_017310 [rbsC] + FFI11_017260 [rbsB]/FFI11_017305 [rbsB] (relation type not given).
  Biotin is linked to the complex of FFI11_010450 [bioN] + FFI11_010455 [bioM] + FFI11_010470 [bioY] (relation type not given).
  Biotin is linked to FFI11_010470 [bioY] (relation type not given).
  sn-Glycerol 3-phosphate is linked to the complex of FFI11_006400 [ugpE] + FFI11_006405 [ugpA] + FFI11_006395 [ugpB] (relation type not given).

Genes:
  FFI11_002875: ABC transporter substrate-binding protein [K15553]
  FFI11_009065: ABC transporter substrate-binding protein [K15553]
  FFI11_002870: ABC transporter permease [K15554]
  FFI11_009055: ABC transporter permease [K15554]
  FFI11_002865: ABC transporter ATP-binding protein [K15555; EC 7.6.2.14]
  FFI11_009060: ABC transporter ATP-binding protein [K15555; EC 7.6.2.14]
  modA (FFI11_005595): molybdate ABC transporter substrate-binding protein [K02020]
  modB (FFI11_005590): molybdate ABC transporter permease subunit [K02017, K02018; EC 7.3.2.5]
  FFI11_001635: thiamine ABC transporter substrate-binding protein [K02064]
  FFI11_001630: iron ABC transporter permease [K02063]
  FFI11_001625: ABC transporter ATP-binding protein [K02062; EC 7.6.2.15]
  FFI11_018000: glycine betaine ABC transporter substrate-binding protein [K02002]
  FFI11_017995: proline/glycine betaine ABC transporter permease [K02001]
  FFI11_017990: glycine betaine/L-proline ABC transporter ATP-binding protein [K02000; EC 7.6.2.9]
  FFI11_010355: glycine/betaine ABC transporter substrate-binding protein [K05845]
  FFI11_010360: ABC transporter permease subunit [K05846]
  FFI11_010365: ABC transporter permease [K05846]
  FFI11_010370: ABC transporter ATP-binding protein [K05847; EC 7.6.2.9]
  ugpC (FFI11_000310): sn-glycerol-3-phosphate ABC transporter ATP-binding protein UgpC [K10112; EC 7.5.2.-]
  ugpC (FFI11_016830): sn-glycerol-3-phosphate ABC transporter ATP-binding protein UgpC [K10112; EC 7.5.2.-]
  FFI11_015540: extracellular solute-binding protein [K15770]
  FFI11_015535: ABC transporter permease subunit [K15771]
  FFI11_015530: sugar ABC transporter permease [K15772]
  FFI11_017580: extracellular solute-binding protein [K10117]
  FFI11_017575: sugar ABC transporter permease [K10118]
  FFI11_017570: carbohydrate ABC transporter permease [K10119]
  FFI11_005410: carbohydrate ABC transporter substrate-binding protein [K10232]
  FFI11_005415: sugar ABC transporter permease [K10233]
  FFI11_005420: carbohydrate ABC transporter permease [K10234]
  FFI11_016845: extracellular solute-binding protein [K10236]
  FFI11_016840: sugar ABC transporter permease [K10237]
  FFI11_016835: carbohydrate ABC transporter permease [K10238]
  FFI11_018255: extracellular solute-binding protein [K10240]
  FFI11_018260: sugar ABC transporter permease [K10241]
  FFI11_018265: carbohydrate ABC transporter permease [K10242]
  FFI11_009215: extracellular solute-binding protein [K17329]
  FFI11_016265: extracellular solute-binding protein [K17329]
  FFI11_017050: extracellular solute-binding protein [K17329]
  FFI11_009220: sugar ABC transporter permease [K17330]
  FFI11_016260: sugar ABC transporter permease [K17330]
  FFI11_017045: sugar ABC transporter permease [K17330]
  FFI11_009225: carbohydrate ABC transporter permease [K17331]
  FFI11_016255: carbohydrate ABC transporter permease [K17331]
  FFI11_017040: carbohydrate ABC transporter permease [K17331]
  FFI11_004665: extracellular solute-binding protein [K17326]
  FFI11_004670: sugar ABC transporter permease [K17327]
  FFI11_004675: carbohydrate ABC transporter permease [K17328]
  FFI11_009265: sugar ABC transporter substrate-binding protein [K10546]
  FFI11_009275: sugar ABC transporter permease [K10547]
  FFI11_009270: sugar ABC transporter ATP-binding protein [K10548; EC 7.5.2.-]
  FFI11_016595: BMP family ABC transporter substrate-binding protein [K07335]
  FFI11_016585: ABC transporter permease [K23535]
  FFI11_016580: ABC transporter permease [K23536]
  FFI11_016590: ABC transporter ATP-binding protein [K23537]
  FFI11_005570: carbohydrate ABC transporter substrate-binding protein [K17315]
  FFI11_005575: sugar ABC transporter permease [K17316]
  FFI11_005580: carbohydrate ABC transporter permease [K17317]
  FFI11_017260: ABC transporter substrate-binding protein [K10439]
  FFI11_017305: substrate-binding domain-containing protein [K10439]
  FFI11_017265: ABC transporter permease [K10440]
  FFI11_017270: ABC transporter permease [K10440]
  FFI11_017310: ABC transporter permease [K10440]
  FFI11_017275: sugar ABC transporter ATP-binding protein [K10441; EC 7.5.2.7]
  FFI11_017315: sugar ABC transporter ATP-binding protein [K10441; EC 7.5.2.7]
  FFI11_009255: sugar ABC transporter ATP-binding protein [K10545; EC 7.5.2.10]
  FFI11_006395: ABC transporter substrate-binding protein [K05813]
  FFI11_006405: sugar ABC transporter permease [K05814]
  FFI11_006400: carbohydrate ABC transporter permease [K05815]
  pstS (FFI11_000395): phosphate ABC transporter substrate-binding protein PstS [K02040]
  pstC (FFI11_000390): phosphate ABC transporter permease subunit PstC [K02037]
  pstA (FFI11_000385): phosphate ABC transporter permease PstA [K02038]
  FFI11_000380: phosphate ABC transporter ATP-binding protein [K02036; EC 7.3.2.1]
  FFI11_001970: phosphate/phosphite/phosphonate ABC transporter substrate-binding protein [K02044]
  phnE (FFI11_001980): phosphonate ABC transporter, permease protein PhnE [K02042]
  FFI11_001975: ATP-binding cassette domain-containing protein [K02041; EC 7.3.2.2]
  FFI11_011475: glutamate ABC transporter substrate-binding protein [K10005]
  FFI11_011470: ABC transporter permease subunit [K10006]
  FFI11_011465: amino acid ABC transporter permease [K10007]
  FFI11_011480: amino acid ABC transporter ATP-binding protein [K10008; EC 7.4.2.1]
  FFI11_004560: branched-chain amino acid ABC transporter substrate-binding protein [K01999]
  FFI11_004565: branched-chain amino acid ABC transporter permease [K01997]
  FFI11_004570: branched-chain amino acid ABC transporter permease [K01998]
  FFI11_004575: ABC transporter ATP-binding protein [K01995]
  FFI11_004580: ABC transporter ATP-binding protein [K01996]
  FFI11_001010: methionine ABC transporter substrate-binding protein [K02073]
  FFI11_001000: ABC transporter permease [K02072]
  FFI11_001005: methionine ABC transporter ATP-binding protein [K02071]
  FFI11_016790: ABC transporter family substrate-binding protein [K13889]
  FFI11_016785: ABC transporter permease [K13890]
  FFI11_016780: ABC transporter permease [K13891]
  FFI11_004620: ABC transporter substrate-binding protein [K25287]
  FFI11_000195: ABC transporter substrate-binding protein [K25286]
  FFI11_005120: iron-siderophore ABC transporter substrate-binding protein [K25286]
  FFI11_000155: iron ABC transporter permease [K23186]
  FFI11_005115: iron chelate uptake ABC transporter family permease subunit [K23186]
  FFI11_005375: iron chelate uptake ABC transporter family permease subunit [K23186]
  FFI11_000150: iron ABC transporter permease [K23187]
  FFI11_005110: iron chelate uptake ABC transporter family permease subunit [K23187]
  fepG (FFI11_005380): iron-enterobactin ABC transporter permease [K23187]
  FFI11_005105: ABC transporter ATP-binding protein [K23188; EC 7.2.2.17, 7.2.2.-]
  FFI11_005385: ATP-binding cassette domain-containing protein [K23188; EC 7.2.2.17, 7.2.2.-]
  FFI11_012425: iron-siderophore ABC transporter substrate-binding protein [K23227]
  FFI11_012430: iron ABC transporter permease [K23228]
  FFI11_012420: ABC transporter ATP-binding protein [K10829; EC 7.2.2.16]
  FFI11_015790: metal ABC transporter substrate-binding protein [K11601]
  FFI11_015780: metal ABC transporter permease [K11602]
  FFI11_015785: metal ABC transporter ATP-binding protein [K11603; EC 7.2.2.5]
  FFI11_015565: zinc ABC transporter substrate-binding protein [K09815]
  FFI11_015575: metal ABC transporter permease [K09816]
  FFI11_015570: metal ABC transporter ATP-binding protein [K09817; EC 7.2.2.20]
  FFI11_010470: biotin transporter BioY [K03523]
  FFI11_010450: energy-coupling factor transporter transmembrane protein EcfT [K16783]
  FFI11_010455: ABC transporter ATP-binding protein [K16784; EC 7.6.2.-]
  FFI11_018845: ABC transporter permease [K09690]
  FFI11_018840: ATP-binding cassette domain-containing protein [K09691; EC 7.5.2.14]
  FFI11_019315: ABC transporter permease [K09692]
  FFI11_019320: ABC transporter ATP-binding protein [K09693; EC 7.5.2.4]
  FFI11_011315: FtsX-like permease family protein [K09813]
  FFI11_011310: ABC transporter ATP-binding protein [K09814; EC 7.6.2.-]
  FFI11_016315: ABC transporter permease [K09811]
  FFI11_012280: ABC transporter ATP-binding protein [K18887]
  FFI11_012285: ABC transporter ATP-binding protein [K18888]
  cydC (FFI11_010255): thiol reductant ABC exporter subunit CydC [K16012]
  FFI11_010260: ABC transporter ATP-binding protein/permease [K16013]
  FFI11_006530: ATP-binding cassette domain-containing protein [K05685; EC 7.6.2.-]
  FFI11_004400: ABC-F family ATP-binding cassette domain-containing protein [K18230]
  FFI11_016190: ABC-F family ATP-binding cassette domain-containing protein [K18230]
